Putrescine biosynthesis via agmatine pathway in Xenorhabdus khoisanae

Class: Amine and polyamine biosynthesis. Proteins placed by automatic annotation (unreviewed entries).

Sub-pathway: putrescine from agmatine
Step 1 of 1: agmatinase (EC 3.5.3.11). Genes: speB (AB204_10250, A0A0J5FSU6)
  agmatine + H2O = urea + putrescine [RHEA:13929]
